EMBL GEMs Sphingomonas taxi ATCC 55669: genome-scale metabolic model of Sphingomonas taxi ATCC 55669
Built automatically with CarveMe from the RefSeq genome (Machado et al. 2018, PMID 30192979).

The model has 1579 reactions, 1151 metabolites and 715 genes. Metabolites by compartment: cytosol 802, periplasm 183, extracellular space 166.
The model file names no subsystems; reactions are grouped by the subsystem or pathway that their identifiers have in BiGG, VMH, KEGG or MetaCyc, so a group may be only a fragment of its pathway.

Subsystems (reactions, genes):
- Exchange and demand reactions: 169, 0
- Cofactor and Prosthetic Group Biosynthesis: 131, 98
- Cell Envelope Biosynthesis: 127, 43
- Transport, Inner Membrane: 110, 30
- Glycerophospholipid metabolism: 108, 17
- Alternate Carbon Metabolism: 89, 68
- Transport, Outer Membrane Porin: 72, 6
- Transport: 66, 28
- Nucleotide Salvage Pathway: 57, 42
- Membrane Lipid Metabolism: 53, 30
- Inorganic Ion Transport and Metabolism: 34, 28
- Arginine and proline metabolism: 31, 25
- Transport, extracellular: 29, 15
- Murein Recycling: 28, 20
- Transport, Outer Membrane: 22, 12
- Glycolysis / Gluconeogenesis: 21, 23
- Valine, leucine, and isoleucine metabolism: 20, 18
- Purine and Pyrimidine Biosynthesis: 20, 20
- Oxidative Phosphorylation: 20, 30
- Tyrosine, Tryptophan, and Phenylalanine Metabolism: 19, 20
- Methionine Metabolism: 15, 13
- Cysteine Metabolism: 14, 26
- Threonine and Lysine Metabolism: 14, 19
- PHAs Metabolism: 14, 1
- Citric Acid Cycle: 12, 10
- Reactions with no subsystem: 12, 10
- Pentose phosphate pathway: 12, 12
- Pyruvate metabolism: 11, 13
- Folate Metabolism: 11, 8
- Murein Biosynthesis: 11, 7
- Carbohydrates and related molecules: 10, 5
- Histidine metabolism: 10, 12
- Glycine and Serine Metabolism: 9, 9
- Membrane Metabolism: 9, 1
- Amino acids and related molecules: 7, 5
- Anaplerotic Reactions: 7, 7
- Lipids: 6, 4
- Vitamins and Cofactor Biosynthesis: 6, 4
- Nitrogen metabolism: 6, 6
- Alanine and Aspartate Metabolism: 6, 8
- Sulfur metabolism: 6, 2
- Lysine metabolism: 6, 5
- Xylan Metabolism: 6, 4
- Tyrosine metabolism: 5, 5
- Aromatic Compound degradation: 5, 4
- 4 hydroxyphenylacetate catabolism: 5, 2
- Valine, leucine and isoleucine degradation: 5, 4
- Glucan Metabolism: 5, 4
- Methylglyoxal Metabolism: 4, 9
- Fatty acid activation: 4, 4
- Central Metabolism: 4, 7
- Glutamate metabolism: 4, 5
- NAD Metabolism: 4, 2
- Fatty Acid Degradation: 3, 5
- Butanoate metabolism: 3, 4
- Starch and sucrose metabolism: 3, 4
- Polyprenyl Metabolism: 3, 2
- Phosphate and sulfur: 3, 1
- Galactose metabolism: 3, 2
- Glycine, serine, alanine, and threonine metabolism: 3, 4
- Mannan Metabolism: 3, 1
- Nucleotide Metabolism: 2, 2
- Nucleotides: 2, 3
- TCA cycle: 2, 2
- Amino Acid Metabolism: 2, 3
- Glycerolipid metabolism: 2, 3
- Redox Metabolism: 2, 2
- Alternate Carbon and Nitrogen source, Amines and Polyamines Metabolism: 2, 1
- Cellulose Metabolism: 2, 1
- Pyrimidine metabolism: 2, 1
- Folate biosynthesis: 2, 1
- Riboflavin metabolism: 2, 3
- Fructose and mannose metabolism: 2, 2
- Glyoxylate and dicarboxylate metabolism: 2, 1
- Glutathione metabolism: 2, 1
- Laminarine Metabolism: 2, 3
- Propanoate metabolism: 2, 1
- Sugar Metabolism: 2, 1
- Biomass and maintenance functions: 2, 3
- Respiration: 2, 2
- Nucleotides and nucleic acids: 2, 4
- Aromatic Compounds Degradation, B Ketoadipate pathway: 1, 2
- Benzoate degradation: 1, 2
- Carbohydrate Metabolism: 1, 0
- Coenzymes and prosthetic groups: 1, 1
- Purine metabolism (De novo): 1, 2
- IMP Biosynthesis: 1, 2
- beta-Alanine metabolism: 1, 0
- Other Amino Acid Metabolism: 1, 1
- Purine metabolism: 1, 0
- Fatty Acid Metabolism: 1, 0
- Fatty acid synthesis: 1, 0
- Methane metabolism: 1, 2
- Energy Metabolism: 1, 0
- Membrane bioenergetics: 1, 0
- Glyoxylate Metabolism: 1, 0
- Calvin cycle/Pentose phosphate pathway: 1, 1
- Inositol phosphate metabolism: 1, 2
- 1 2 Propanediol Catabolism: 1, 1
- Inositol Metabolism: 1, 1
- Other: 1, 0
- Aromatic Acid Breakdown: 1, 1
- Vitamin B6 metabolism: 1, 1
- Pyridoxine Metabolism: 1, 1
- Cofactor and Prosthetic Group Metabolism: 1, 2

Biomass reaction Biomass reaction: 0.000215957 10-Formyltetrahydrofolate + 0.497466 L-Alanine + 0.000215957 S-Adenosyl-L-methionine + 0.286451 L-Arginine + 0.233442 L-Asparagine + 0.233442 L-Aspartate + 52.4155 ATP + 0.00504062 Calcium + 0.00504062 Chloride + 0.000557809 Coenzyme A + 9.68419e-05 Co2+ + 0.129292 CTP + 0.000686609 Cu2+ + 0.0886878 L-Cysteine + 0.0253397 DATP + 0.0261638 DCTP + 0.0261638 DGTP + 0.0253397 DTTP + 0.000215957 Flavin adenine dinucleotide oxidized + 0.00650293 Fe2+ + 0.00756142 Fe3+ + 0.254849 L-Glutamine + 0.254849 L-Glutamate + 0.59329 Glycine + 0.208303 GTP + 47.0666 H2O + 0.0917461 L-Histidine + 0.281354 L-Isoleucine + 0.189029 Potassium + 0.436303 L-Leucine + 0.332324 L-Lysine + 0.148832 L-Methionine + 0.00840103 Magnesium + 0.000215957 5,10-Methylenetetrahydrofolate + 0.000669178 Mn2+ + 9.68419e-05 Menaquinol 8 + 0.00177318 Nicotinamide adenine dinucleotide + 0.000432883 Nicotinamide adenine dinucleotide phosphate + 0.179414 L-Phenylalanine + 0.214074 L-Proline + 0.000215957 Pyridoxal 5'-phosphate + 0.000215957 Riboflavin + 0.208977 L-Serine + 0.004201 Sulfate + 0.000215957 5,6,7,8-Tetrahydrofolate + 0.000215957 Thiamine diphosphate + 0.245675 L-Threonine + 0.0550478 L-Tryptophan + 0.133541 L-Tyrosine + 0.0968419 Undecaprenyl-diphospho-N-acetylmuramoyl-(N-acetylglucosamine)-L-ala-D-glu-meso-2,6-diaminopimeloyl-D-ala-D-ala + 0.139553 UTP + 0.409798 L-Valine + 0.000330231 Zinc => 52.2462 ADP + 52.2462 H+ + 52.242 Phosphate + 0.749462 Diphosphate